Organism: Rattus norvegicus (translated from human by orthology)

Regulation collected from pathway and interaction resources:
Signalling regulators without a cited paper, each activates [this gene product]: A0A8I6G5P0, Eif1, Eif1-ps8, Eif1a, Eif1ax, Eif5, Eif5b, Eif6, Rps6kb1 [Wang]
Binding partners, no direction known: Eif3a [HINT, Wang; PMID 32680882, 32883864, 33289941, 35489072, 37802027, 38287194, 38641729]; LOC100365839 [HINT, Wang; PMID 23636399, 25901680, 25957688, 26155016, 27665925, 28723557, 28732596, 29143818, 29875412, 31080011, 31160784, 32268098, 32680882, 32687489, 32744497, 32883864, 32908316, 32995777, 33009412, 33208940, 33289941, 33908345, 35489072, 35732735, 36259929, 36951107, 37020024, 37733586, 37802027, 37992713, 38227611, 38287194, 38641729]; Ndrg1 [HPRD, SPIKE; PMID 17220478, 17145710]; Rps14 [HINT, Wang; PMID 23636399, 25901680, 25957688, 26155016, 27665925, 28723557, 28732596, 29143818, 29875412, 31080011, 31160784, 32268098, 32680882, 32687489, 32744497, 32883864, 32908316, 32995777, 33009412, 33208940, 33289941, 33908345, 35489072, 35732735, 36259929, 36951107, 37020024, 37733586, 37802027, 37992713, 38227611, 38287194, 38641729]; Rps17 [HINT, Wang; PMID 25901680, 28723557, 29143818, 31160784, 32268098, 32680882, 32687489, 32744497, 36259929, 37020024, 37802027, 38227611, 38641729]; Rps28 [HINT, Wang; PMID 23636399, 25901680, 25957688, 26155016, 27665925, 28723557, 28732596, 29143818, 29875412, 31080011, 31160784, 32268098, 32680882, 32687489, 32744497, 32883864, 32908316, 32995777, 33009412, 33208940, 33289941, 33908345, 35489072, 35732735, 36259929, 36951107, 37020024, 37733586, 37802027, 37992713, 38227611, 38287194, 38641729]; Rps28-ps3 [HINT, Wang; PMID 23636399, 25901680, 25957688, 26155016, 27665925, 28723557, 28732596, 29143818, 29875412, 31080011, 31160784, 32268098, 32680882, 32687489, 32744497, 32883864, 32908316, 32995777, 33009412, 33208940, 33289941, 33908345, 35489072, 35732735, 36259929, 36951107, 37020024, 37733586, 37802027, 37992713, 38227611, 38287194, 38641729]; Rps28-ps5 [HINT, Wang; PMID 23636399, 25901680, 25957688, 26155016, 27665925, 28723557, 28732596, 29143818, 29875412, 31080011, 31160784, 32268098, 32680882, 32687489, 32744497, 32883864, 32908316, 32995777, 33009412, 33208940, 33289941, 33908345, 35489072, 35732735, 36259929, 36951107, 37020024, 37733586, 37802027, 37992713, 38227611, 38287194, 38641729]; Rps3a [HINT, Wang; PMID 23636399, 25901680, 25957688, 26155016, 27665925, 28723557, 28732596, 29143818, 29875412, 31080011, 31160784, 32268098, 32680882, 32687489, 32744497, 32883864, 32908316, 32995777, 33009412, 33208940, 33289941, 33908345, 35489072, 35732735, 36259929, 36951107, 37020024, 37733586, 37802027, 37992713, 38227611, 38287194, 38641729]; Rps5 [HINT, Wang; PMID 38641729]; Tsr2 [BioGRID, HINT, HPRD, HuRI, IntAct, SPIKE; PMID 30201955, 35271311, 16189514, 19060904, 25416956, 32296183, 17145710]

Target: Rps26l6
Identifier: D3Z8D7